MapMan bin: Cell wall organisation > cutin and suberin > cutin polyester biosynthesis > cutin synthase (DCR)
Species: Beta vulgaris subsp. vulgaris
Database: MapMan bin assignment (MapMan store resource 534)
Identifier: 21.9.5.3
Parent bin: Cell wall organisation > cutin and suberin > cutin polyester biosynthesis

Genes assigned to this bin (1):
- bv3_053700_guto
